Organism: Caenorhabditis elegans
Category: Metabolite Pathway / Metabolic
Propagated by homology from SMP0000009

Description
Ammonia can be rerouted from the urine and recycled into the body for use in nitrogen metabolism. Glutamate and glutamine play an important role in this process. There are many other processes that act to recycle ammonia. asparaginase recycles ammonia from asparagine. Glycine cleavage system generates ammonia from glycine. Histidine ammonia lyase forms ammonia from histidine. Serine dehydratase also produces ammonia by cleaving serine.

Proteins
Putative glutaminase 2 (glna-2, Q19013); Uncharacterized protein (Y51H7C.9, Q95XY8); Glycine cleavage system P protein (gldc-1, Q21962); Aminomethyltransferase (gcst-1, Q22968); Histidine ammonia-lyase (haly-1, Q20502); Glutamate dehydrogenase (gdh-1, Q23621); Putative N(4)-(beta-N-acetylglucosaminyl)-L-asparaginase (R04B3.2, Q21697); CAD protein (pyr-1, Q18990); Asparagine synthetase (asns-1, O16924); Dihydrolipoyl dehydrogenase, mitochondrial (dld-1, D3YT81)

Metabolites
(R)-lipoic acid; 5,10-Methylene-THF; 8-[(Aminomethyl)sulfanyl]-6-sulfanyloctanoic acid; Adenosine diphosphate; Adenosine monophosphate; Adenosine triphosphate; Ammonia; Carbamoyl phosphate; Carbon dioxide; Dihydrolipoate; Glycine; L-Asparagine; L-Aspartic acid; L-Glutamic acid; L-Glutamine; L-Histidine; L-Serine; NAD; NADH; Oxoglutaric acid; Phosphate; Phosphoric acid; Pyrophosphate; Pyruvic acid; Tetrahydrofolic acid; Urocanic acid; Water

Reactions and transport
1. Transport: Ammonia [Cytoplasm] => Ammonia [Mitochondrial Matrix]
2. Water + Carbon dioxide + Ammonia + 2 Adenosine triphosphate => Phosphoric acid + Carbamoyl phosphate + 2 Adenosine diphosphate; catalyst: CAD protein (pyr-1); EC 6.3.4.16; in Mitochondrial Matrix
3. L-Serine => Pyruvic acid + Ammonia; catalyst: L-serine dehydratase/L-threonine deaminase (Y51H7C.9); in Cytoplasm
4. L-Histidine <=> Ammonia + Urocanic acid; catalyst: Histidine ammonia-lyase (haly-1); EC 4.3.1.3; in Cytoplasm
5. Ammonia + Adenosine triphosphate + L-Glutamic acid => L-Glutamine + Phosphate + Adenosine diphosphate; catalyst: Glutamine synthetase; EC 6.3.1.2; in Mitochondrial Matrix
6. L-Glutamine + Water => Ammonia + L-Glutamic acid; catalyst: Putative glutaminase 2 (glna-2); EC 3.5.1.2; in Mitochondrial Matrix
7. Water + L-Glutamic acid + NAD => Ammonia + Oxoglutaric acid + NADH; catalyst: Glutamate dehydrogenase 1, mitochondrial (gdh-1); EC 1.4.1.3; in Mitochondrial Matrix
8. L-Aspartic acid + Water + Adenosine triphosphate + L-Glutamine <=> Adenosine monophosphate + L-Glutamic acid + L-Asparagine + Pyrophosphate; catalyst: Asparagine synthetase (asns-1); EC 6.3.5.4; in Cytoplasm
9. Water + L-Asparagine <=> L-Aspartic acid + Ammonia; catalyst: Putative N(4)-(beta-N-acetylglucosaminyl)-L-asparaginase (R04B3.2); in Cytoplasm
10. 8-[(Aminomethyl)sulfanyl]-6-sulfanyloctanoic acid + Tetrahydrofolic acid => 5,10-Methylene-THF + Ammonia + Dihydrolipoate; catalyst: Aminomethyltransferase (gcst-1); EC 2.1.2.10; in Mitochondrial Matrix
11. Dihydrolipoate + NAD => (R)-lipoic acid + NADH; catalyst: Dihydrolipoyl dehydrogenase, mitochondrial (dld-1); EC 1.8.1.4; in Mitochondrial Matrix
12. Glycine + (R)-lipoic acid => Carbon dioxide + 8-[(Aminomethyl)sulfanyl]-6-sulfanyloctanoic acid; catalyst: Glycine dehydrogenase [decarboxylating], mitochondrial (gldc-1); EC 1.4.4.2; in Mitochondrial Matrix

Linked pathways
Glutamate Metabolism (SMP0000072) via L-Glutamic acid; Histidine Metabolism (SMP0000044) via L-Histidine; Urea Cycle (SMP0000059) via Carbamoyl phosphate; Citric Acid Cycle (SMP0000057) via Pyruvic acid; Aspartate Metabolism (SMP0000067) via L-Aspartic acid; Glycine and Serine Metabolism (SMP0000004) via L-Serine, Glycine

References
PMID 9851916, PMID 21455490, PMID 16828468, PMID 20148972

Pathway: Ammonia Recycling (SMP0087431, PW088450)